Organism: Ignavigranum ruoffiae CPL 242382-20, genome GCF_023195815.2 (Bacilli); 6 of 46 orthologous groups of one pathway present.

- Cas3, CRISPR-Cas type I system-associated endonuclease/helicase Cas3 (COG1203): M0R79_RS02445 (WP_248416578.1, 808 aa)
- Cas2, CRISPR/Cas system-associated endoribonuclease Cas2 (COG1343): M0R79_RS02475 (WP_248416572.1, 97 aa)
- Cas4, CRISPR/Cas system-associated exonuclease Cas4, RecB family (COG1468): M0R79_RS02465 (WP_248416574.1, 218 aa)
- Cas1, CRISPR-Cas system-associated integrase Cas1 (COG1518): M0R79_RS02470 (WP_248416573.1, 343 aa)
- Cas7, CRISPR-Cas system type I effector complex subunit Cas7,  RAMP superfamily (COG3649): M0R79_RS02460 (WP_248416575.1, 287 aa)
- Cas8c, CRISPR-Cas system type I-C effector complex large subunit Cas8c (COG5941): M0R79_RS02455 (WP_248416576.1, 628 aa)
Not found in this genome: Csm5 (COG1332), Cmr4 (COG1336), Csm3 (COG1337), Cas10 (COG1353), Cmr1 (COG1367), Csm2 (COG1421), Csx1 (COG1517), Csm4 (COG1567), Cas6 (COG1583), Cmr6 (COG1604), Cas5 (COG1688), Cmr3 (COG1769), Cas7 (COG1857), Cas3 (COG2254), Cmr5 (COG3337), Csa3 (COG3415), Cas9 (COG3513), Csm6 (COG4006), Cas4 (COG4343), Cas6a (COG5551), Cas10d (COG5930), Cas12a (COG5931), Cas3f (COG5932), Cas5f (COG5933), Cas6e (COG5934), Cas6f (COG5935), Cas7f (COG5936), Cas8a4 (COG5937), Cas8b1 (COG5938), Cas8b2 (COG5939), Cas8b3 (COG5940), Cas8e (COG5942), Cas8f (COG5943), Cas8g1 (COG5944), Csb1gr7 (COG5945), Csb5gr5 (COG5946), Csc1gr5 (COG5947), Csc2gr7 (COG5948), Cse2gr11 (COG5949), Csx10gr5 (COG5950)

Pathway or system: CRISPR-Cas system.
